N(7)-methylguanine-tRNA biosynthesis in Legionella waltersii

Class: tRNA modification. Proteins placed by automatic annotation (unreviewed entries).

Member: tRNA (guanine(46)-N(7))-methyltransferase (EC 2.1.1.33). Genes: trmB (Lwal_2516, A0A0W1A2L3)
  guanosine(46) in tRNA + S-adenosyl-L-methionine = N(7)-methylguanosine(46) in tRNA + S-adenosyl-L-homocysteine [RHEA:42708]
